A KEGG organism pathway
Organism: Parvicella tangerina (Prokaryotes > Bacteria > Bacteroidota > Parvicella)
Genes are placed on KEGG's reference pathway by orthology. The organism may not use every step.
Only part of this genome's gene assignments is listed here.

Genes
* rplA (CRYO30217_02680): large subunit ribosomal protein L1 [K02863]
* rplJ (CRYO30217_02679): large subunit ribosomal protein L10 [K02864]
* rplK (CRYO30217_02681): large subunit ribosomal protein L11 [K02867]
* rplN (CRYO30217_00841): large subunit ribosomal protein L14 [K02874]
* rplO (CRYO30217_00832): large subunit ribosomal protein L15 [K02876]
* rplP (CRYO30217_00844): large subunit ribosomal protein L16 [K02878]
* rplR (CRYO30217_00835): large subunit ribosomal protein L18 [K02881]
* rplT (CRYO30217_02542): large subunit ribosomal protein L20 [K02887]
* rplW (CRYO30217_00849): large subunit ribosomal protein L23 [K02892]
* rplX (CRYO30217_00840): large subunit ribosomal protein L24 [K02895]
* rpmA (CRYO30217_00926): large subunit ribosomal protein L27 [K02899]
* rpmB (CRYO30217_02223): large subunit ribosomal protein L28 [K02902]
* rplC (CRYO30217_00851): large subunit ribosomal protein L3 [K02906]
* rpmD (CRYO30217_00833): large subunit ribosomal protein L30 [K02907]
* rpmE2 (CRYO30217_01283): large subunit ribosomal protein L31 [K02909]
* rpmG (CRYO30217_02220): large subunit ribosomal protein L33 [K02913]
* rpmH (CRYO30217_02702): large subunit ribosomal protein L34 [K02914]
* rpmI (CRYO30217_02541): large subunit ribosomal protein L35 [K02916]
* rpmJ (CRYO30217_00828): large subunit ribosomal protein L36 [K02919]
* rplD (CRYO30217_00850): large subunit ribosomal protein L4 [K02926]
* rplE (CRYO30217_00839): large subunit ribosomal protein L5 [K02931]
* rplF (CRYO30217_00836): 50S ribosomal protein L6 [K02933]
* rplL (CRYO30217_02678): large subunit ribosomal protein L7/L12 [K02935]
* rplI (CRYO30217_00697): large subunit ribosomal protein L9 [K02939]
* pnp_2 (CRYO30217_02525): small subunit ribosomal protein S1 [K02945]
* rpsK (CRYO30217_00826): small subunit ribosomal protein S11 [K02948]
* rpsL (CRYO30217_00855): small subunit ribosomal protein S12 [K02950]
* rpsM (CRYO30217_00827): small subunit ribosomal protein S13 [K02952]
* rpsN (CRYO30217_00838): small subunit ribosomal protein S14 [K02954]
* rpsO (CRYO30217_02462): small subunit ribosomal protein S15 [K02956]
* rpsQ (CRYO30217_00842): small subunit ribosomal protein S17 [K02961]
* rpsS (CRYO30217_00847): small subunit ribosomal protein S19 [K02965]
* rpsB (CRYO30217_03187): small subunit ribosomal protein S2 [K02967]
* rpsC (CRYO30217_00845): small subunit ribosomal protein S3 [K02982]
* rpsD (CRYO30217_00825): small subunit ribosomal protein S4 [K02986]
* rpsE (CRYO30217_00834): small subunit ribosomal protein S5 [K02988]
* rpsF (CRYO30217_00699): small subunit ribosomal protein S6 [K02990]
* rpsG (CRYO30217_00854): small subunit ribosomal protein S7 [K02992]
* rpsH (CRYO30217_00837): small subunit ribosomal protein S8 [K02994]
* rpsI (CRYO30217_03186): small subunit ribosomal protein S9 [K02996]

This pathway is Ribosome - Parvicella tangerina.
KEGG pathway ptan03010
Class: Genetic Information Processing > Translation
